Fatty acids biosynthesis in Methyloradius palustris Zm11

Genome GCF_019703875.1 (Betaproteobacteria); 11 of 15 orthologous groups present.

- AccA, Acetyl-CoA carboxylase alpha subunit (COG0825; EC 6.4.1.2): ZMTM_RS08190 (WP_221763417.1, 322 aa)
- AccB, Biotin carboxyl carrier protein (COG0511): ZMTM_RS00165 (WP_221764356.1, 150 aa), ZMTM_RS06840 (WP_221763181.1, 613 aa)
- AccC, Biotin carboxylase (COG0439; EC 6.3.4.14): ZMTM_RS00160 (WP_221764355.1, 449 aa)
- AccD, Acetyl-CoA carboxylase beta subunit (COG0777; EC 6.4.1.2): ZMTM_RS05915 (WP_221765373.1, 292 aa)
- FabD, Malonyl CoA-acyl carrier protein transacylase (COG0331; EC 2.3.1.39): ZMTM_RS06870 (WP_221763186.1, 313 aa)
- FabH, 3-oxoacyl-[acyl-carrier-protein] synthase III (COG0332; EC 2.3.1.41;EC 2.3.1.180): ZMTM_RS06865 (WP_221763185.1, 317 aa)
- FabG, 3-oxoacyl-[acyl-carrier-protein] reductase (COG1028; EC 1.1.1.100): ZMTM_RS01180 (WP_221764532.1, 250 aa), ZMTM_RS02510 (WP_221764767.1, 251 aa), ZMTM_RS03870 (WP_221765011.1, 248 aa), ZMTM_RS03875 (WP_221765012.1, 248 aa), ZMTM_RS06485 (WP_221765455.1, 271 aa), ZMTM_RS06875 (WP_221763187.1, 246 aa), ZMTM_RS07200 (WP_221763246.1, 239 aa), ZMTM_RS08070 (WP_221763396.1, 236 aa), ZMTM_RS08095 (WP_221763400.1, 231 aa), ZMTM_RS11080 (WP_221763903.1, 262 aa), ZMTM_RS12885 (WP_221764230.1, 252 aa)
- FabA, 3-hydroxymyristoyl/3-hydroxydecanoyl-[acyl carrier protein] dehydratase (COG0764; EC 4.2.1.59): ZMTM_RS06805 (WP_221763175.1, 153 aa), ZMTM_RS07245 (WP_221763251.1, 101 aa), ZMTM_RS08560 (WP_221763482.1, 171 aa)
- FabI, Enoyl-[acyl-carrier-protein] reductase (COG0623; EC 1.3.1.9): ZMTM_RS06355 (WP_221765433.1, 261 aa)
- FabB, 3-oxoacyl-[acyl-carrier-protein] synthase (COG0304; EC 2.3.1.41): ZMTM_RS06885 (WP_221763189.1, 410 aa), ZMTM_RS07215 (WP_221763248.1, 397 aa), ZMTM_RS08555 (WP_221763481.1, 409 aa), ZMTM_RS12465 (WP_221764151.1, 412 aa)
- AcpP, Acyl carrier protein (COG0236): ZMTM_RS06880 (WP_221763188.1, 78 aa), ZMTM_RS07260 (WP_225906977.1, 91 aa), ZMTM_RS12460 (WP_221764150.1, 81 aa)
Not found in this genome: PaaJ (COG0183), FadB (COG1250), CaiD (COG1024), CaiA (COG1960)
